CTP biosynthesis via de novo pathway in Limosilactobacillus reuteri subsp. reuteri

Class: Pyrimidine metabolism. Proteins placed by automatic annotation (unreviewed entries).

Sub-pathway: CTP from UDP
Step 2 of 2: CTP synthase (glutamine hydrolyzing) (EC 6.3.4.2). Genes: pyrG (Lreu_0230, A5VI26)
  UTP + L-glutamine + ATP + H2O = CTP + L-glutamate + ADP + phosphate + 2 H(+) [RHEA:26426]
  UTP + NH4(+) + ATP = CTP + ADP + phosphate + 2 H(+) [RHEA:16597]
  L-glutamine + H2O = L-glutamate + NH4(+) [RHEA:15889]
